Organism: Mus musculus (translated from human by orthology)
Evidence: text mining, prediction, high-throughput screens or automatic expansion of pathway diagrams; not curated as such by hand

Text-mined or predicted regulation:
1. Transcription factors without a cited paper, each regulates transcription of [this gene product]: Ctcf, Egr1, Ets1, Hnf4a, Sox2, Tfap2c [PAZAR, DoRothEA confidence D]; E2f4 [ARACNe-GTEx, PAZAR, DoRothEA confidence D]; Mbd2, Thap1 [ReMap, DoRothEA confidence D]

Target: Rnf126
Identifier: Q91YL2
Protein name: E3 ubiquitin-protein ligase RNF126